Organism: Candidatus Brocadia fulgida. Proteins placed by automatic annotation (unreviewed entries).

Member: apolipoprotein N-acyltransferase (EC 2.3.1.269). Genes: lnt (BROFUL_02692, A0A0M2URZ3)
  N-terminal S-1,2-diacyl-sn-glyceryl-L-cysteinyl-[lipoprotein] + a glycerophospholipid = N-acyl-S-1,2-diacyl-sn-glyceryl-L-cysteinyl-[lipoprotein] + a 2-acyl-sn-glycero-3-phospholipid + H(+) [RHEA:48228]

Pathway: lipoprotein biosynthesis (N-acyl transfer) (protein modification) in Candidatus Brocadia fulgida.
